Organism: Wenzhouxiangella marina KCTC 42284, genome GCF_001187785.1 (Gammaproteobacteria); 14 of 15 orthologous groups of one pathway present.

- NuoB, NADH:ubiquinone oxidoreductase 20 kD subunit (chain B) or related Fe-S oxidoreductase (COG0377; EC 7.1.1.2): WM2015_RS03015 (WP_049724652.1, 181 aa)
  a ubiquinone + NADH + 5 H(+)(in) = a ubiquinol + NAD(+) + 4 H(+)(out)
- NuoD, NADH:ubiquinone oxidoreductase 49 kD subunit (chain D) (COG0649; EC 7.1.1.2): WM2015_RS03025 (WP_049724654.1, 417 aa)
  a ubiquinone + NADH + 5 H(+)(in) = a ubiquinol + NAD(+) + 4 H(+)(out)
- NuoK, NADH:ubiquinone oxidoreductase subunit 11 or 4L (chain K) (COG0713; EC 7.1.1.2): WM2015_RS03060 (WP_049724661.1, 101 aa)
  a ubiquinone + NADH + 5 H(+)(in) = a ubiquinol + NAD(+) + 4 H(+)(out)
- NuoA, NADH:ubiquinone oxidoreductase subunit 3 (chain A) (COG0838; EC 7.1.1.2): WM2015_RS03010 (WP_049724651.1, 118 aa)
  a ubiquinone + NADH + 5 H(+)(in) = a ubiquinol + NAD(+) + 4 H(+)(out)
- NuoJ, NADH:ubiquinone oxidoreductase subunit 6 (chain J) (COG0839; EC 7.1.1.2): WM2015_RS03055 (WP_049724660.1, 200 aa)
  a ubiquinone + NADH + 5 H(+)(in) = a ubiquinol + NAD(+) + 4 H(+)(out)
- NuoC, NADH:ubiquinone oxidoreductase 27 kD subunit (chain C) (COG0852; EC 7.1.1.2): WM2015_RS03020 (WP_049724653.1, 241 aa)
  a ubiquinone + NADH + 5 H(+)(in) = a ubiquinol + NAD(+) + 4 H(+)(out)
- NuoH, NADH:ubiquinone oxidoreductase subunit 1 (chain H) (COG1005; EC 7.1.1.2): WM2015_RS03045 (WP_049724658.1, 339 aa)
  a ubiquinone + NADH + 5 H(+)(in) = a ubiquinol + NAD(+) + 4 H(+)(out)
- NuoN, NADH:ubiquinone oxidoreductase subunit 2 (chain N) (COG1007; EC 7.1.1.2): WM2015_RS03080 (WP_049724664.1, 477 aa)
  a ubiquinone + NADH + 5 H(+)(in) = a ubiquinol + NAD(+) + 4 H(+)(out)
- NuoM, NADH:ubiquinone oxidoreductase subunit 4 (chain M) (COG1008; EC 7.1.1.2): WM2015_RS03070 (WP_049724662.1, 503 aa)
  a ubiquinone + NADH + 5 H(+)(in) = a ubiquinol + NAD(+) + 4 H(+)(out)
- NuoL, Membrane H+-translocase/NADH:ubiquinone oxidoreductase subunit 5 (chain L)/Multisubunit Na+/H+ antiporter, MnhA subunit (COG1009; EC 7.1.1.2): WM2015_RS01900 (WP_049724449.1, 488 aa), WM2015_RS03065 (WP_049726955.1, 651 aa)
  a ubiquinone + NADH + 5 H(+)(in) = a ubiquinol + NAD(+) + 4 H(+)(out)
- NuoG, NADH dehydrogenase/NADH:ubiquinone oxidoreductase 75 kD subunit (chain G) (COG1034; EC 7.1.1.2): WM2015_RS03040 (WP_049724657.1, 787 aa)
  a ubiquinone + NADH + 5 H(+)(in) = a ubiquinol + NAD(+) + 4 H(+)(out)
- NuoI, Formate hydrogenlyase subunit 6/NADH:ubiquinone oxidoreductase 23 kD subunit (chain I) (COG1143; EC 7.1.1.2): WM2015_RS03050 (WP_049724659.1, 162 aa)
  a ubiquinone + NADH + 5 H(+)(in) = a ubiquinol + NAD(+) + 4 H(+)(out)
- NuoF, NADH:ubiquinone oxidoreductase, NADH-binding 51 kD subunit (chain F) (COG1894; EC 7.1.1.2): WM2015_RS03035 (WP_049724656.1, 431 aa)
  a ubiquinone + NADH + 5 H(+)(in) = a ubiquinol + NAD(+) + 4 H(+)(out)
- NuoE, NADH:ubiquinone oxidoreductase 24 kD subunit (chain E) (COG1905; EC 7.1.1.2): WM2015_RS03030 (WP_049724655.1, 175 aa)
  a ubiquinone + NADH + 5 H(+)(in) = a ubiquinol + NAD(+) + 4 H(+)(out)
Not found in this genome: NDUFA12 (COG3761)

Pathway or system: NADH dehydrogenase.
